Type IV secretion system in Butyrivibrio proteoclasticus B316

Genome GCF_000145035.1 (Clostridia); 2 of 18 orthologous groups present.

- VirB4, Type IV secretion system ATPase VirB4 (COG3451): BPR_RS17590 (WP_013282853.1, 811 aa), BPR_RS21405 (WP_275450189.1, 222 aa)
- VirD4, Type IV secretion/DNA transfer system ATPase VirD4/TraG/TraD (COG3505): BPR_RS17610 (WP_013282857.1, 934 aa), BPR_RS18465 (WP_013283027.1, 711 aa)
Not found in this genome: VirB1 (COG6031), VirB2 (COG3838), VirB3 (COG3702), VirB5 (COG6032), VirB6 (COG3704), VirB7 (COG6033), VirB8 (COG3736), VirB9 (COG3504), VirB10 (COG2948), VirB11 (COG0630), VirD2 (COG3843), VirJ (COG3946), TraF (COG4959), TrbD (COG5268), TrbF (COG3701), TrbL (COG3846)
